L-methionine biosynthesis via salvage pathway in Eumeta japonica

Class: Amino-acid biosynthesis. Proteins placed by automatic annotation (unreviewed entries).

Sub-pathway: L-methionine from S-methyl-5-thio-alpha-D-ribose 1-phosphate
Step 2 of 6: methylthioribulose 1-phosphate dehydratase (EC 4.2.1.109). Genes: EVAR_95685_1 (A0A4C1VMD1)
  5-(methylsulfanyl)-D-ribulose 1-phosphate = 5-methylsulfanyl-2,3-dioxopentyl phosphate + H2O [RHEA:15549]
Step 5 of 6: acireductone dioxygenase (Fe(2+)-requiring) (EC 1.13.11.54); acireductone dioxygenase (Ni(2+)-requiring) (EC 1.13.11.53). Genes: Adi1 (EVAR_98066_1, A0A4C1WEJ2)
  1,2-dihydroxy-5-(methylsulfanyl)pent-1-en-3-one + O2 = 4-methylsulfanyl-2-oxobutanoate + formate + 2 H(+) [RHEA:24504]
  1,2-dihydroxy-5-(methylsulfanyl)pent-1-en-3-one + O2 = 3-(methylsulfanyl)propanoate + CO + formate + 2 H(+) [RHEA:14161]
